Urate degradation in Natronococcus occultus SP4

Class: Purine metabolism. Proteins placed by automatic annotation (unreviewed entries).

Sub-pathway: (S)-allantoin from urate
Step 1 of 3: factor independent urate hydroxylase (EC 1.7.3.3). Genes: Natoc_3147 (L0K456)
  urate + O2 + H2O = 5-hydroxyisourate + H2O2 [RHEA:21368]
Step 3 of 3: 2-oxo-4-hydroxy-4-carboxy-5-ureidoimidazoline decarboxylase (EC 4.1.1.97). Genes: Natoc_3146 (L0K0S7)
  5-hydroxy-2-oxo-4-ureido-2,5-dihydro-1H-imidazole-5-carboxylate + H(+) = (S)-allantoin + CO2 [RHEA:26301]
